Ubiquinone and other terpenoid-quinone biosynthesis in Corynebacterium wankanglinii
Subsystem of 2735136.5 (emmamglass/ProbioticsAndWomensHealth), a genome-scale metabolic model of Corynebacterium wankanglinii. It holds 20 reactions and 15 genes.
The model file names no subsystems; reactions are grouped by the subsystem or pathway that their identifiers have in BiGG, VMH, KEGG or MetaCyc, so a group may be only a fragment of its pathway.
Identifiers like cuv:CUREI_04055 are KEGG genes, often of other species, which seem to stand in for this genome's matching genes.

1. Tyrosine Transaminase, EC 2.6.1.1, 2.6.1.5, 2.6.1.57
   L-Tyrosine + 2-Oxoglutarate <-> p-hydroxyphenylpyruvate + L-Glutamate  (cytosol)
   Genes: cuv:CUREI_04055

2. RXN-2562, EC 2.1.1.95
   delta-Tocopherol + S-Adenosyl-L-methionine -> beta-Tocopherol + S-Adenosyl-homocysteine + H+  (cytosol)
   Genes: ery:CP97_05405

3. R08774, EC 2.1.1.201
   2-Polyprenyl-6-methoxy-1,4-benzoquinone + S-Adenosyl-L-methionine <-> 2-Polyprenyl-3-methyl-6-methoxy-1,4-benzoquinone + S-Adenosyl-homocysteine + H+  (cytosol)
   Genes: oek:FFI11_008175 or cuv:CUREI_01420

4. S-Adenosyl-L-Methione:Demethylmenaquinone Methyltransferase, EC 2.1.1.163
   2dmmq7 + S-Adenosyl-L-methionine <-> S-Adenosyl-homocysteine + H+ + mql7  (cytosol)
   Genes: oek:FFI11_008175 or cuv:CUREI_01420

5. S-adenosyl-L-methione:demethylmenaquinol methyltransferase, EC 2.1.1.163
   Demethylmenaquinol + S-Adenosyl-L-methionine <-> S-Adenosyl-homocysteine + H+ + Menaquinol  (cytosol)
   Genes: oek:FFI11_008175 or cuv:CUREI_01420

6. R05614, EC 2.1.1.64
   2-Octaprenyl-3-methyl-5-hydroxy-6-methoxy-1,4-benzoquinone + S-Adenosyl-L-methionine <-> Ubiquinone-8 + S-Adenosyl-homocysteine + 3 H+  (cytosol)
   Genes: ham:HALO2503 or mich:FJK98_30345

7. S-Adenosyl-L-Methionine:3-(All-Trans-Octaprenyl)Benzene-1,2-Diol 2-O-Methyltransferase, EC 2.1.1.222
   2-Octaprenyl-6-hydroxyphenol + S-Adenosyl-L-methionine <-> 2-Octaprenyl-6-methoxyphenol + S-Adenosyl-homocysteine + H+  (cytosol)
   Genes: ham:HALO2503 or mich:FJK98_30345

8. S-Adenosyl-L-Methionine:3-Polyprenylcatechol 1-O-Methyltransferase;, EC 2.1.1.-, 2.1.1.222
   3-Polyprenylcatechol + S-Adenosyl-L-methionine <-> 2-Polyprenyl-6-methoxyphenol + S-Adenosyl-homocysteine + H+  (cytosol)
   Genes: ham:HALO2503 or mich:FJK98_30345

9. R08781, EC 2.1.1.114, 2.1.1.64
   2-Polyprenyl-3-methyl-5-hydroxy-6-methoxy-1,4-benzoquinone + S-Adenosyl-L-methionine <-> S-Adenosyl-homocysteine + Q  (cytosol)
   Genes: ham:HALO2503 or mich:FJK98_30345

10. Nadh:Menaquinone Oxidoreductase, EC 1.6.5.2
   mql7 + NADH + H+ <-> Menaquinol + NAD  (cytosol)
   Genes: pact:CA264_10595 or paut:Pdca_33270

11. S-adenosyl-L-methionine:gamma-tocopherol 5-O-methyltransferase, EC 2.1.1.95
   gamma-Tocopherol + S-Adenosyl-L-methionine -> Vitamin E + S-Adenosyl-homocysteine + H+  (cytosol)
   Genes: ery:CP97_05405

12. rxn03397_c, EC 2.1.1.201
   2-Octaprenyl-6-methoxy-1,4-benzoquinone + S-Adenosyl-L-methionine -> 2-Octaprenyl-3-methyl-6-methoxy-1,4-benzoquinone + S-Adenosyl-homocysteine + H+  (cytosol)
   Genes: oek:FFI11_008175 or cuv:CUREI_01420

13. Menf, EC 5.4.4.2, 5.4.99.6
   Chorismate <-> Isochorismate  (cytosol)
   Genes: cuv:CUREI_05375

14. Sephchc Synthase, EC 2.2.1.9
   Isochorismate + 2-Oxoglutarate + H+ -> 2-Succinyl-5-enolpyruvyl-6-hydroxy-3-cyclohexene-1-carboxylate + CO2  (cytosol)
   Genes: cuv:CUREI_01380

15. (1R,6R)-6-hydroxy-2-succinylcyclohexa-2,4-diene-1-carboxylate hydrolyase (2-succinylbenzoate-forming), EC 4.2.1.113
   SHCHC -> Succinylbenzoate + H2O  (cytosol)
   Genes: cuv:CUREI_01330

16. O-Succinylbenzoate:CoA ligase (AMP-forming), EC 6.2.1.26
   Succinylbenzoate + ATP + CoA -> Succinylbenzoyl-CoA + PPi + AMP + H+  (cytosol)
   Genes: cuv:CUREI_01275

17. Naphthoate Synthase, EC 4.1.3.36
   Succinylbenzoyl-CoA + H+ <-> H2O + 1,4-Dihydroxy-2-naphthoyl-CoA  (cytosol)
   Genes: cuv:CUREI_01320

18. 1,4-dihydroxy-2-naphthoyl-CoA hydrolase, EC 3.1.2.28
   1,4-Dihydroxy-2-naphthoyl-CoA + H2O -> 1-4-Dihydroxy-2-naphthoate + CoA + H+  (cytosol)
   Genes: cuv:CUREI_05985

19. rxn04673, EC 2.5.1.-
   Phytyl diphosphate + 1-4-Dihydroxy-2-naphthoate -> Demethylphylloquinone + CO2 + PPi + 2 H+  (cytosol)
   Genes: cuv:CUREI_01210

20. rxn04674, EC 2.1.1.163
   Demethylphylloquinone + S-Adenosyl-L-methionine -> Vitamin K1 + S-Adenosyl-homocysteine + H+  (cytosol)
   Genes: oek:FFI11_008175 or cuv:CUREI_01420

Genes: cuv:CUREI_04055, pact:CA264_10595, paut:Pdca_33270, ery:CP97_05405, cuv:CUREI_05985, oek:FFI11_008175, cuv:CUREI_01420, cuv:CUREI_01380, ham:HALO2503, mich:FJK98_30345, cuv:CUREI_05375, cuv:CUREI_01210, cuv:CUREI_01330, cuv:CUREI_01320, cuv:CUREI_01275